Coenzyme A biosynthesis in Desulfurococcus mucosus DSM 2162

Class: Cofactor biosynthesis. Proteins placed by automatic annotation (unreviewed entries).

Sub-pathway: CoA from (R)-pantothenate
Step 3 of 5: phosphopantothenoylcysteine decarboxylase (EC 4.1.1.36); phosphopantothenate--cysteine ligase (CTP) (EC 6.3.2.5). Genes: coaBC (Desmu_0741, E8R970)
  N-[(R)-4-phosphopantothenoyl]-L-cysteine + H(+) = (R)-4'-phosphopantetheine + CO2 [RHEA:16793]
  (R)-4'-phosphopantothenate + L-cysteine + CTP = N-[(R)-4-phosphopantothenoyl]-L-cysteine + CMP + diphosphate + H(+) [RHEA:19397]

Not placed at a step:
Member: 3-methyl-2-oxobutanoate hydroxymethyltransferase (EC 2.1.2.11). Genes: panB (Desmu_0748, E8R977)
  (6R)-5,10-methylene-5,6,7,8-tetrahydrofolate + 3-methyl-2-oxobutanoate + H2O = 2-dehydropantoate + (6S)-5,6,7,8-tetrahydrofolate [RHEA:11824]
Member: 2-dehydropantoate 2-reductase (EC 1.1.1.169). Genes: Desmu_0749 (E8R978)
  (R)-pantoate + NADP(+) = 2-dehydropantoate + NADPH + H(+) [RHEA:16233]
  (R)-pantoate + NAD(+) = 2-dehydropantoate + NADH + H(+) [RHEA:61292]
Member: 4-phosphopantoate--beta-alanine ligase (EC 6.3.2.36). Genes: Desmu_0743 (E8R972)
  (R)-4-phosphopantoate + beta-alanine + ATP = (R)-4'-phosphopantothenate + AMP + diphosphate + H(+) [RHEA:27930]
Member: pantoate kinase (EC 2.7.1.169). Genes: Desmu_0744 (E8R973)
  (R)-pantoate + ATP = (R)-4-phosphopantoate + ADP + H(+) [RHEA:28246]
